A KEGG organism pathway
Organism: Gossypium hirsutum (upland cotton) (Eukaryotes > Plants > Eudicots > Mallow family)
Derived from the reference map by orthology, which does not show that the pathway is active here.

[Interactions and regulation (reference wiring, genes placed by orthology)]
* 107905720 [BRIP1]/107905758 [BRIP1] binds 107925697 [TOPBP1].
* 107899592 [BRCA2] binds 121224461 [SHFM1].

[Genes]
* 107888666: polyribonucleotide nucleotidyltransferase 2, mitochondrial [K00962; EC 2.7.7.8]
* 107891187: probable polyribonucleotide nucleotidyltransferase 1, chloroplastic [K00962; EC 2.7.7.8]
* 107892267: polyribonucleotide nucleotidyltransferase 2, mitochondrial [K00962; EC 2.7.7.8]
* 107913610: polyribonucleotide nucleotidyltransferase 1, chloroplastic isoform X1 [K00962; EC 2.7.7.8]
* 107901746: cell division control protein 2 homolog A isoform X1 [K02206; EC 2.7.11.22]
* 107930861: cell division control protein 2 homolog A [K02206; EC 2.7.11.22]
* 107933012: cell division control protein 2 homolog A [K02206; EC 2.7.11.22]
* 107962177: cell division control protein 2 homolog A isoform X1 [K02206; EC 2.7.11.22]
* 107893417: DNA replication licensing factor MCM5 [K02209; EC 5.6.2.3]
* 107937982: DNA replication licensing factor MCM5 [K02209; EC 5.6.2.3]
* 107912324: DNA replication licensing factor MCM7-like [K02210; EC 5.6.2.3]
* 107924650: DNA replication licensing factor MCM7 [K02210; EC 5.6.2.3]
* 107913539: DNA replication licensing factor MCM4-like [K02212; EC 5.6.2.3]
* 107920789: DNA replication licensing factor MCM4 [K02212; EC 5.6.2.3]
* 107893529: DNA polymerase delta catalytic subunit-like isoform X2 [K02327; EC 2.7.7.7]
* 107920673: DNA polymerase delta catalytic subunit isoform X1 [K02327; EC 2.7.7.7]
* 107917795: DNA polymerase I B, chloroplastic\/mitochondrial isoform X1 [K02335; EC 2.7.7.7]
* 107938642: DNA polymerase I B, chloroplastic\/mitochondrial [K02335; EC 2.7.7.7]
* 107888453: DNA replication licensing factor MCM2 [K02540; EC 5.6.2.3]
* 107888519: DNA replication licensing factor MCM2 [K02540; EC 5.6.2.3]
* 107910656: DNA replication licensing factor MCM2 [K02540; EC 5.6.2.3]
* 107905873: DNA replication licensing factor MCM3 [K02541; EC 5.6.2.3]
* 107913776: DNA replication licensing factor MCM3 [K02541; EC 5.6.2.3]
* 107935920: DNA replication licensing factor MCM3 [K02541; EC 5.6.2.3]
* 107942638: DNA replication licensing factor MCM3-like isoform X1 [K02541; EC 5.6.2.3]
* 107908531: DNA replication licensing factor MCM6 isoform X1 [K02542; EC 5.6.2.3]
* 107938485: LOW QUALITY PROTEIN: DNA replication licensing factor MCM6 [K02542; EC 5.6.2.3]
* 107919940: uncharacterized protein LOC107919940 isoform X1 [K02830; EC 3.1.11.2]
* 107933569: uncharacterized protein LOC107933569 [K02830; EC 3.1.11.2]
* 107902060: uncharacterized protein LOC107902060 isoform X5 [K03165; EC 5.6.2.1]
* 107911689: DNA topoisomerase 3-alpha-like isoform X1 [K03165; EC 5.6.2.1]
* 107914775: DNA topoisomerase 3-beta-like isoform X1 [K03165; EC 5.6.2.1]
* 107922919: DNA topoisomerase 3-alpha isoform X1 [K03165; EC 5.6.2.1]
* 107917216: uncharacterized protein LOC107917216 [K03504]
* 107890121: uncharacterized protein LOC107890121 [K03505]
* 107913572: uncharacterized protein LOC107913572 [K03505]
* 107901104: DNA repair protein recA homolog 3, mitochondrial isoform X1 [K03553]
* 107909918: ATP-dependent DNA helicase homolog RECG, chloroplastic isoform X1 [K03655; EC 5.6.2.4]
* 107931919: ATP-dependent DNA helicase homolog RECG, chloroplastic [K03655; EC 5.6.2.4]
* 107892485: serine\/threonine-protein kinase ATM [K04728; EC 2.7.11.1]
* 107933634: serine\/threonine-protein kinase ATM isoform X1 [K04728; EC 2.7.11.1]
* 107932336: serine\/threonine-protein kinase ATR-like isoform X1 [K06640; EC 2.7.11.1]
* 107945079: LOW QUALITY PROTEIN: serine\/threonine-protein kinase ATR [K06640; EC 2.7.11.1]
* 107887093: replication protein A 70 kDa DNA-binding subunit B [K07466]
* 107893353: replication protein A 70 kDa DNA-binding subunit A-like isoform X1 [K07466]
* 107932071: replication protein A 70 kDa DNA-binding subunit A-like isoform X1 [K07466]
* 107946806: LOW QUALITY PROTEIN: replication protein A 70 kDa DNA-binding subunit C [K07466]
* 107947368: replication protein A 70 kDa DNA-binding subunit E [K07466]
* 107949785: replication protein A 70 kDa DNA-binding subunit B [K07466]
* 107909991: DNA mismatch repair protein MSH6-like isoform X2 [K08737]
* 107899592: protein BREAST CANCER SUSCEPTIBILITY 2 homolog B isoform X1 [K08775]
* 107886608: ubiquitin-conjugating enzyme E2 35 [K10580; EC 2.3.2.23]
* 107895234: ubiquitin-conjugating enzyme E2 36 [K10580; EC 2.3.2.23]
* 107915831: ubiquitin-conjugating enzyme E2 36 isoform X1 [K10580; EC 2.3.2.23]
* 107918116: ubiquitin-conjugating enzyme E2 36 isoform X1 [K10580; EC 2.3.2.23]
* 107920724: ubiquitin-conjugating enzyme E2 36 isoform X1 [K10580; EC 2.3.2.23]
* 107933927: ubiquitin-conjugating enzyme E2 36-like [K10580; EC 2.3.2.23]
* 107935668: ubiquitin-conjugating enzyme E2 35 isoform X2 [K10580; EC 2.3.2.23]
* 107941620: ubiquitin-conjugating enzyme E2 36-like isoform X1 [K10580; EC 2.3.2.23]
* 107948790: ubiquitin-conjugating enzyme E2 36 [K10580; EC 2.3.2.23]
* 107955607: ubiquitin-conjugating enzyme E2 36 [K10580; EC 2.3.2.23]
* 107920972: protein BREAST CANCER SUSCEPTIBILITY 1 homolog [K10683]
* 107925947: BRCA1-associated RING domain protein 1-like isoform X1 [K10683]
* 107925697: BRCT domain-containing protein At4g02110 [K10728]
* 107916626: ATP-dependent DNA helicase Q-like 5 isoform X2 [K10730; EC 5.6.2.4]
* 107922502: LOW QUALITY PROTEIN: ATP-dependent DNA helicase Q-like 5 [K10730; EC 5.6.2.4]
* 107902878: replication protein A 32 kDa subunit B [K10739]
* 107896297: DNA replication ATP-dependent helicase\/nuclease JHS1-like isoform X1 [K10742; EC 5.6.2.3, 3.1.-.-]
* 107948602: DNA replication ATP-dependent helicase\/nuclease JHS1-like isoform X2 [K10742; EC 5.6.2.3, 3.1.-.-]
* 107887527: DNA ligase 1 [K10747; EC 6.5.1.1, 6.5.1.6, 6.5.1.7]
* 107927137: DNA ligase 1 isoform X1 [K10747; EC 6.5.1.1, 6.5.1.6, 6.5.1.7]
* 107947920: double-strand break repair protein MRE11-like isoform X1 [K10865]
* 121204484: DNA repair protein RAD51 homolog 3-like isoform X1 [K10870]
* 107894254: protein CHROMATIN REMODELING 25 [K10875; EC 5.6.2.-]
* 107893562: DNA repair protein XRCC2 homolog isoform X1 [K10879]
* 107918646: DNA repair protein XRCC2 homolog [K10879]
* 121224461: protein DELETION OF SUV3 SUPPRESSOR 1(I)-like [K10881]
* 107887642: ATP-dependent DNA helicase Q-like SIM isoform X1 [K10900; EC 5.6.2.4]
* 107927308: ATP-dependent DNA helicase Q-like SIM isoform X2 [K10900; EC 5.6.2.4]
* 107894237: ATP-dependent DNA helicase Q-like 4A isoform X1 [K10901; EC 5.6.2.4]
* 107895547: ATP-dependent DNA helicase Q-like 3 [K10901; EC 5.6.2.4]
* 107912858: ATP-dependent DNA helicase Q-like 3 isoform X1 [K10901; EC 5.6.2.4]
* 107919835: ATP-dependent DNA helicase Q-like 4A [K10901; EC 5.6.2.4]
* 107927183: cell cycle checkpoint control protein RAD9A isoform X1 [K10994; EC 3.1.11.2]
* 107942221: cell cycle checkpoint control protein RAD9A-like isoform X1 [K10994; EC 3.1.11.2]
* 107924100: regulator of telomere elongation helicase 1 homolog isoform X1 [K11136; EC 5.6.2.3]
* 107937350: regulator of telomere elongation helicase 1 homolog isoform X1 [K11136; EC 5.6.2.3]
* 107887973: histone H2AX-like [K11251]
* 107891684: probable histone H2A variant 3 [K11251]
* 107893261: histone H2AX [K11251]
* 107894206: probable histone H2A.5 [K11251]
* 107894572: probable histone H2AXb isoform X4 [K11251]
* 107895202: histone H2A.6 [K11251]
* 107899090: probable histone H2A.5 [K11251]
* 107899136: probable histone H2AXb [K11251]
* 107903497: histone H2A.6 [K11251]
* 107904532: probable histone H2A.5 [K11251]
* 107905248: histone H2A [K11251]
* 107905249: histone H2A [K11251]
* 107906473: probable histone H2A variant 3 [K11251]
* 107913168: histone H2AX [K11251]
* 107916252: probable histone H2A variant 2 [K11251]
* 107918658: uncharacterized protein LOC107918658 isoform X1 [K11251]
* 107920167: histone H2A.6 [K11251]
* 107920392: probable histone H2A.1 [K11251]
* 107922792: histone H2A variant 1 [K11251]
* 107924808: histone H2A variant 1 [K11251]
* 107926310: probable histone H2A.1 [K11251]
* 107926859: probable histone H2A variant 2 [K11251]
* 107927225: probable histone H2A.5 [K11251]
* 107932000: probable histone H2A variant 3 [K11251]
* 107932490: histone H2A [K11251]
* 107932491: histone H2A [K11251]
* 107933865: histone H2AX-like [K11251]
* 107936481: histone H2A variant 1 [K11251]
* 107938394: histone H2A [K11251]
* 107938398: histone H2A [K11251]
* 107938411: histone H2A-like [K11251]
* 107938788: probable histone H2A variant 3 [K11251]
* 107939646: histone H2A.6 [K11251]
* 107940216: histone H2A variant 1 [K11251]
* 107941294: histone H2AX-like [K11251]
* 107941646: histone H2A variant 1-like [K11251]
* 107949562: probable histone H2A variant 3 [K11251]
* 107951867: probable histone H2A variant 3 [K11251]
* 107952215: histone H2AX [K11251]
* 107953195: histone H2AX [K11251]
* 107955482: histone H2A variant 1 [K11251]
* 107957981: histone H2A [K11251]
* 107957984: histone H2A-like [K11251]
* 121203001: histone H2AX-like isoform X1 [K11251]
* 121206104: probable histone H2A variant 3 [K11251]
* 121214049: probable histone H2A.2 [K11251]
* 121226909: histone H2A [K11251]
* 121226911: histone H2A [K11251]
* 121226912: histone H2A [K11251]
* 121229300: probable histone H2A variant 2 [K11251]
* 121229342: probable histone H2A variant 3 [K11251]
* 107913009: histone H1-like [K11275]
* 107920561: histone H1-like [K11275]
* 107924194: histone H1 [K11275]
* 107901767: lys-63-specific deubiquitinase BRCC36 [K11864; EC 3.4.19.-]
* 107961695: lys-63-specific deubiquitinase BRCC36 [K11864; EC 3.4.19.-]
* 107905720: Fanconi anemia group J protein homolog isoform X1 [K15362; EC 5.6.2.3]
* 107905758: Fanconi anemia group J protein [K15362; EC 5.6.2.3]
* 107939190: E3 SUMO-protein ligase MMS21-like [K22756; EC 2.3.2.-]
* 107933515: structural maintenance of chromosomes protein 6B isoform X1 [K22804]
* 121215567: non-structural maintenance of chromosomes element 1 homolog isoform X1 [K22817; EC 2.3.2.27]
* 121224211: non-structural maintenance of chromosomes element 1 homolog [K22817; EC 2.3.2.27]
* 107928863: non-structural maintenance of chromosomes element 4 homolog A-like isoform X1 [K22825]

The pathway described above: Homologous recombination - Gossypium hirsutum (upland cotton)
KEGG pathway ghi03440
Class: Genetic Information Processing > Replication and repair

Homologous recombination (HR) is essential for the accurate repair of DNA double-strand breaks (DSBs), potentially lethal lesions. HR takes place in the late S-G2 phase of the cell cycle and involves the generation of a single-stranded region of DNA, followed by strand invasion, formation of a Holliday junction, DNA synthesis using the intact strand as a template, branch migration and resolution. It is investigated that RecA/Rad51 family proteins play a central role. The breast cancer susceptibility protein Brca2 and the RecQ helicase BLM (Bloom syndrome mutated) are tumor suppressors that maintain genome integrity, at least in part, through HR.
